Organism: Thiobacillus denitrificans. Proteins placed by automatic annotation (unreviewed entries).

Sub-pathway: L-homocysteine from S-adenosyl-L-homocysteine
Step 1 of 1: adenosylhomocysteinase (EC 3.13.2.1). Genes: ahcY (ABW22_07250, A0A106BQE2)
  S-adenosyl-L-homocysteine + H2O = L-homocysteine + adenosine [RHEA:21708]

Pathway: L-homocysteine biosynthesis (amino-acid biosynthesis) in Thiobacillus denitrificans.
